L-methionine biosynthesis via de novo pathway in Labilibaculum manganireducens

Class: Amino-acid biosynthesis. Proteins placed by automatic annotation (unreviewed entries).

Sub-pathway: L-homoserine from L-aspartate
Step 1 of 3: aspartate kinase (EC 2.7.2.4). Genes: BZG01_18405 (A0A2N3HV07), BZG01_08305 (A0A2N3I9Q1), BZG01_08330 (A0A2N3I9X3)
  L-aspartate + ATP = 4-phospho-L-aspartate + ADP [RHEA:23776]
Step 1 of 3: aspartate kinase (EC 2.7.2.4); homoserine dehydrogenase (EC 1.1.1.3). Genes: BZG01_17895 (A0A2N3HVU4)
  L-aspartate + ATP = 4-phospho-L-aspartate + ADP [RHEA:23776]
  L-homoserine + NAD(+) = L-aspartate 4-semialdehyde + NADH + H(+) [RHEA:15757]
  L-homoserine + NADP(+) = L-aspartate 4-semialdehyde + NADPH + H(+) [RHEA:15761]
Step 2 of 3: aspartate-semialdehyde dehydrogenase (EC 1.2.1.11). Genes: asd (BZG01_11480, A0A2N3I7C6)
  L-aspartate 4-semialdehyde + phosphate + NADP(+) = 4-phospho-L-aspartate + NADPH + H(+) [RHEA:24284]
Step 3 of 3: homoserine dehydrogenase (EC 1.1.1.3). Genes: BZG01_08310 (A0A2N3I9X6)
  L-homoserine + NADP(+) = L-aspartate 4-semialdehyde + NADPH + H(+) [RHEA:15761]

Sub-pathway: L-methionine from L-homocysteine (MetH route)
Step 1 of 1: methionine synthase (EC 2.1.1.13). Genes: BZG01_08300 (A0A2N3IA18)
  (6S)-5-methyl-5,6,7,8-tetrahydrofolate + L-homocysteine = (6S)-5,6,7,8-tetrahydrofolate + L-methionine [RHEA:11172]

Sub-pathway: O-acetyl-L-homoserine from L-homoserine
Step 1 of 1: homoserine O-acetyltransferase (EC 2.3.1.31). Genes: metXA (BZG01_08315, A0A2N3I9V2)
  L-homoserine + acetyl-CoA = O-acetyl-L-homoserine + CoA [RHEA:13701]
